One subsystem of KBase model GCF_000010585.1, a genome-scale metabolic model of Macrococcoides caseolyticum JCSC5402: 3 reactions and 3 genes.
The model file names no subsystems; reactions are grouped by the subsystem or pathway that their identifiers have in BiGG, VMH, KEGG or MetaCyc, so a group may be only a fragment of its pathway.

1. dTDPglucose 4,6-hydro-lyase, EC 4.2.1.46
   dTDPglucose => H2O + dTDP-4-oxo-6-deoxy-D-glucose  (cytosol)
   Genes: MCCL_RS03655

2. myo-Inositol:NAD+ 2-oxidoreductase, EC 1.1.1.18
   NAD + L-Inositol <=> NADH + H+ + 2-Inosose  (cytosol)
   Genes: MCCL_RS01955

3. ATP:D-glucose 6-phosphotransferase, EC 2.7.1.1, 2.7.1.2
   ATP + D-Glucose <=> ADP + H+ + D-glucose-6-phosphate  (cytosol)
   Genes: MCCL_RS06630

Genes: MCCL_RS03655, MCCL_RS01955, MCCL_RS06630

Subsystem: Streptomycin biosynthesis